CoA synthesis in Bifidobacterium asteroides DSM 20089
Subsystem of AGORA2 Bifidobacterium asteroides DSM 20089, a genome-scale metabolic model of Bifidobacterium asteroides DSM 20089, version 2.01. It holds 7 reactions and 5 genes.

1. acyl-carrier protein synthase, EC 2.7.8.7
   apoprotein + CoA -> acyl carrier protein + H+ + adenosine 3,5-bismonophosphate(4-)  (cytosol)
   MetaNetX MNXR81542

2. 2 dehydropantoate 2 reductase, EC 1.1.1.169
   2-Dehydropantoate + H+ + NADPH <-> NADP+ + (R)-Pantoate  (cytosol)
   Genes: ilvC or BA20089_RS08490
   MetaNetX MNXR1788

3. Pantothenate Kinase, EC 2.7.1.33
   ATP + (R)-Pantothenate -> D-4-Phosphopantothenate + ADP + H+  (cytosol)
   Genes: BA20089_RS05300
   Rhea 16376; KEGG R03018; MetaNetX MNXR103050

4. Phosphopantothenate-Cysteine Ligase, EC 6.3.2.-, 6.3.2.5
   D-4-Phosphopantothenate + ATP + L-cysteine -> N-((R)-4-Phosphopantothenoyl)-L-cysteine + AMP + H+ + Diphosphate  (cytosol)
   Rhea 25159; KEGG R04230; MetaNetX MNXR103120

5. Phosphopantothenoylcysteine Decarboxylase, EC 4.1.1.36
   N-((R)-4-Phosphopantothenoyl)-L-cysteine + H+ -> CO2 + Pantetheine 4-phosphate  (cytosol)
   Rhea 16796; KEGG R03269; MetaNetX MNXR103098

6. Phosphopantetheine Adenylyltransferase (Ec 2.7.7.3)
   ATP + H+ + Pantetheine 4-phosphate -> Dephospho-CoA + Diphosphate  (cytosol)
   Genes: coaD
   MetaNetX MNXR4514

7. Dephospho Coenzyme A Kinase, EC 2.7.1.24
   ATP + Dephospho-CoA -> ADP + CoA + H+  (cytosol)
   Genes: coaE
   Rhea 18248; KEGG R00130; MetaNetX MNXR97762